Organism: Helianthus annuus
Source: MapMan bin assignment (PLAZA 5.0)

Genes assigned to this bin (2):
- HanXRQChr16g0521111
- HanXRQChr17g0553691

MapMan bin: Protein biosynthesis > aminoacyl-tRNA synthetase activities > glycine-tRNA ligase
Identifier: 17.2.9
Parent bin: Protein biosynthesis > aminoacyl-tRNA synthetase activities
